One subsystem of EMBL GEMs Algoriphagus faecimaris DSM 23095, a genome-scale metabolic model of Algoriphagus faecimaris DSM 23095: 13 reactions and 16 genes.
The model file names no subsystems; reactions are grouped by the subsystem or pathway that their identifiers have in BiGG, VMH, KEGG or MetaCyc, so a group may be only a fragment of its pathway.

1. Aspartate kinase, EC 2.7.2.4
   L-Aspartate + ATP <=> 4-Phospho-L-aspartate + ADP  (cytosol)
   Genes: WP_087938628.1 or WP_087940338.1

2. Aspartate-semialdehyde dehydrogenase, EC 1.2.1.11
   L-Aspartate 4-semialdehyde + NADP+ + Phosphate <=> 4-Phospho-L-aspartate + H+ + NADPH  (cytosol)
   Genes: WP_087940868.1

3. L-allo-threonine dehydrogenase, EC 1.1.1.381
   L-Allo-threonine + NADP+ <=> L-2-Amino-3-oxobutanoate + H+ + NADPH  (cytosol)
   Genes: WP_087941023.1

4. Homoserine dehydrogenase (NADPH), EC 1.1.1.3
   L-Homoserine + NADP+ <=> L-Aspartate 4-semialdehyde + H+ + NADPH  (cytosol)
   Genes: WP_087940338.1

5. Dihydrodipicolinate synthase
   L-Aspartate 4-semialdehyde + Pyruvate => 2,3-Dihydrodipicolinate + H+ + 2 H2O  (cytosol)
   Genes: WP_087938813.1 or WP_087939187.1

6. Dihydrodipicolinate reductase (NADPH), EC 1.3.1.26
   2,3-Dihydrodipicolinate + H+ + NADPH => NADP+ + 2,3,4,5-Tetrahydrodipicolinate  (cytosol)
   Genes: WP_087939414.1

7. Tetrahydrodipicolinate succinylase, EC 2.3.1.117
   H2O + Succinyl-CoA + 2,3,4,5-Tetrahydrodipicolinate => CoA + N-Succinyl-2-L-amino-6-oxoheptanedioate  (cytosol)
   Genes: WP_087939370.1 or WP_087941133.1

8. Succinyldiaminopimelate transaminase, EC 2.6.1.17
   2-Oxoglutarate + N-Succinyl-LL-2,6-diaminoheptanedioate <=> L-Glutamate + N-Succinyl-2-L-amino-6-oxoheptanedioate  (cytosol)
   Genes: WP_087941281.1

9. Homoserine kinase, EC 2.7.1.39
   ATP + L-Homoserine => ADP + H+ + O-Phospho-L-homoserine  (cytosol)

10. Threonine synthase, EC 4.2.3.1
   H2O + O-Phospho-L-homoserine => Phosphate + L-Threonine  (cytosol)
   Genes: WP_087940340.1

11. Succinyl-diaminopimelate desuccinylase, EC 3.5.1.18
   H2O + N-Succinyl-LL-2,6-diaminoheptanedioate => LL-2,6-Diaminoheptanedioate + Succinate  (cytosol)
   Genes: WP_087938162.1 or WP_087938355.1 or WP_087938817.1

12. Diaminopimelate epimerase, EC 5.1.1.7
   LL-2,6-Diaminoheptanedioate <=> Meso-2,6-Diaminoheptanedioate  (cytosol)
   Genes: WP_087939891.1

13. Diaminopimelate decarboxylase, EC 4.1.1.20
   Meso-2,6-Diaminoheptanedioate + H+ => CO2 + L-Lysine  (cytosol)
   Genes: WP_087938621.1

Subsystem: Threonine and Lysine Metabolism